Glycolysis / Gluconeogenesis - Actinomarinicola tropica
KEGG pathway atq00010
Organism: Actinomarinicola tropica (Prokaryotes > Bacteria > Actinomycetota > Actinomarinicola)
Derived from the reference map by orthology, which does not show that the pathway is active here.
Class: Metabolism > Carbohydrate metabolism

[Glycolysis (Embden-Meyerhof pathway), glucose => pyruvate (module M00001, complete in this genome)]
Step 1: alpha-D-Glucose => alpha-D-Glucose 6-phosphate. ATP + alpha-D-Glucose <=> ADP + alpha-D-Glucose 6-phosphate (R01786, EC 2.7.1.2). Catalysed by glucokinase: GH723_01915, GH723_10885, GH723_10975.
Step 2: alpha-D-Glucose 6-phosphate <=> D-Fructose 6-phosphate (R13199, EC 5.3.1.9). Catalysed by glucose-6-phosphate isomerase: GH723_14375; glucose/mannose-6-phosphate isomerase: GH723_12220.
Step 3: D-Fructose 6-phosphate => D-Fructose 1,6-bisphosphate. ATP + D-Fructose 6-phosphate <=> ADP + D-Fructose 1,6-bisphosphate (R00756, EC 2.7.1.11). Catalysed by ATP-dependent phosphofructokinase / diphosphate-dependent phosphofructokinase: GH723_10950.
Step 4: D-Fructose 1,6-bisphosphate <=> Glycerone phosphate + D-Glyceraldehyde 3-phosphate (R01068, EC 4.1.2.13). Catalysed by fructose-bisphosphate aldolase, class I: GH723_14035.
Step 5: Glycerone phosphate <=> D-Glyceraldehyde 3-phosphate. D-Glyceraldehyde 3-phosphate <=> Glycerone phosphate (R01015, EC 5.3.1.1). Catalysed by triosephosphate isomerase (TIM): GH723_10285.
Step 6: D-Glyceraldehyde 3-phosphate <=> 3-Phospho-D-glyceroyl phosphate. D-Glyceraldehyde 3-phosphate + Orthophosphate + NAD+ <=> 3-Phospho-D-glyceroyl phosphate + NADH + H+ (R01061, EC 1.2.1.12, 1.2.1.59). Catalysed by glyceraldehyde 3-phosphate dehydrogenase (phosphorylating): gap (GH723_10295); glyceraldehyde-3-phosphate dehydrogenase (NAD(P)+) (phosphorylating): GH723_02740, GH723_03070, GH723_14930. Alternatively: D-Glyceraldehyde 3-phosphate + Orthophosphate + NADP+ <=> 3-Phospho-D-glyceroyl phosphate + NADPH + H+ (R01063, EC 1.2.1.59). Catalysed by glyceraldehyde-3-phosphate dehydrogenase (NAD(P)+) (phosphorylating): GH723_02740, GH723_03070, GH723_14930.
Step 7: 3-Phospho-D-glyceroyl phosphate <=> 3-Phospho-D-glycerate. ATP + 3-Phospho-D-glycerate <=> ADP + 3-Phospho-D-glyceroyl phosphate (R01512, EC 2.7.2.3). Catalysed by phosphoglycerate kinase: pgk (GH723_10290).
Step 8: 3-Phospho-D-glycerate <=> 2-Phospho-D-glycerate. 2-Phospho-D-glycerate <=> 3-Phospho-D-glycerate (R01518, EC 5.4.2.11). Catalysed by 2,3-bisphosphoglycerate-dependent phosphoglycerate mutase: GH723_17665; 2,3-bisphosphoglycerate-dependent phosphoglycerate mutase: GH723_09290.
Step 9: 2-Phospho-D-glycerate <=> Phosphoenolpyruvate. 2-Phospho-D-glycerate <=> Phosphoenolpyruvate + H2O (R00658, EC 4.2.1.11). Catalysed by enolase 1/2/3: GH723_13205.
Step 10: Phosphoenolpyruvate => Pyruvate. ATP + Pyruvate <=> ADP + Phosphoenolpyruvate (R00200, EC 2.7.1.40). Catalysed by pyruvate kinase: pyk (GH723_09645).

[Gluconeogenesis, oxaloacetate => fructose-6P (module M00003, complete in this genome)]
Step 1: Oxaloacetate => Phosphoenolpyruvate. GTP + Oxaloacetate <=> GDP + Phosphoenolpyruvate + CO2 (R00431, EC 4.1.1.32). Catalysed by phosphoenolpyruvate carboxykinase (GTP): GH723_06750. Alternatively: ITP + Oxaloacetate <=> IDP + Phosphoenolpyruvate + CO2 (R00726, EC 4.1.1.32). Catalysed by phosphoenolpyruvate carboxykinase (GTP): GH723_06750.
Step 2: Phosphoenolpyruvate <=> 2-Phospho-D-glycerate. Reaction R00658 (GH723_13205), as in step 9 of module M00001.
Step 3: 2-Phospho-D-glycerate <=> 3-Phospho-D-glycerate. Reaction R01518 (GH723_17665, GH723_09290), as in step 8 of module M00001.
Step 4: 3-Phospho-D-glycerate <=> 3-Phospho-D-glyceroyl phosphate. Reaction R01512 (pgk), as in step 7 of module M00001.
Step 5: 3-Phospho-D-glyceroyl phosphate <=> D-Glyceraldehyde 3-phosphate. Reaction R01061 (gap, GH723_02740, GH723_03070, GH723_14930), as in step 6 of module M00001. Alternatively: Reaction R01063 (GH723_02740, GH723_03070, GH723_14930), as in step 6 of module M00001.
Step 6: D-Glyceraldehyde 3-phosphate <=> Glycerone phosphate. Reaction R01015 (GH723_10285), as in step 5 of module M00001.
Step 7: Glycerone phosphate + D-Glyceraldehyde 3-phosphate <=> D-Fructose 1,6-bisphosphate. Reaction R01068 (GH723_14035), as in step 4 of module M00001.
Step 8: D-Fructose 1,6-bisphosphate => D-Fructose 6-phosphate. D-Fructose 1,6-bisphosphate + H2O <=> D-Fructose 6-phosphate + Orthophosphate (R00762, EC 3.1.3.11). Catalysed by fructose-1,6-bisphosphatase II: glpX (GH723_05525).

[Pyruvate oxidation, pyruvate => acetyl-CoA (module M00307, complete in this genome)]
Step 1: Pyruvate + Thiamin diphosphate => 2-(alpha-Hydroxyethyl)thiamine diphosphate. Pyruvate + Thiamin diphosphate <=> 2-(alpha-Hydroxyethyl)thiamine diphosphate + CO2 (R00014, EC 1.2.4.1). Catalysed by pyruvate dehydrogenase E1 component: aceE (GH723_12725).
Step 2: 2-(alpha-Hydroxyethyl)thiamine diphosphate + Enzyme N6-(lipoyl)lysine <=> [Dihydrolipoyllysine-residue acetyltransferase] S-acetyldihydrolipoyllysine + Thiamin diphosphate (R03270, EC 1.2.4.1). Catalysed by pyruvate dehydrogenase E1 component: aceE.
Step 3: [Dihydrolipoyllysine-residue acetyltransferase] S-acetyldihydrolipoyllysine <=> Acetyl-CoA + Enzyme N6-(dihydrolipoyl)lysine. Acetyl-CoA + Enzyme N6-(dihydrolipoyl)lysine <=> CoA + [Dihydrolipoyllysine-residue acetyltransferase] S-acetyldihydrolipoyllysine (R02569, EC 2.3.1.12). Catalysed by pyruvate dehydrogenase E2 component (dihydrolipoyllysine-residue acetyltransferase): GH723_12620.
  Alternative to steps 1-3: Pyruvate => Acetyl-CoA. Pyruvate + CoA + NAD+ <=> Acetyl-CoA + CO2 + NADH + H+ (R00209, EC 1.2.1.104). Catalysed by pyruvate dehydrogenase E1 component: aceE; dihydrolipoyl dehydrogenase: lpdA (GH723_12625); pyruvate dehydrogenase E2 component (dihydrolipoyllysine-residue acetyltransferase): GH723_12620. Alternatively: 2 Reduced ferredoxin + Acetyl-CoA + CO2 + 2 H+ <=> 2 Oxidized ferredoxin + Pyruvate + CoA (R01196, EC 1.2.7.1, 1.2.7.11). Catalysed by 2-oxoglutarate/2-oxoacid ferredoxin oxidoreductase subunit alpha: GH723_08990; 2-oxoglutarate/2-oxoacid ferredoxin oxidoreductase subunit beta: GH723_08995; pyruvate-ferredoxin/flavodoxin oxidoreductase: nifJ (GH723_11480). Alternatively: Pyruvate + CoA + Oxidized flavodoxin <=> Acetyl-CoA + CO2 + Reduced flavodoxin (R10866, EC 1.2.8.1). Catalysed by pyruvate-ferredoxin/flavodoxin oxidoreductase: nifJ.
Step 4: Enzyme N6-(dihydrolipoyl)lysine <=> Enzyme N6-(lipoyl)lysine. Enzyme N6-(dihydrolipoyl)lysine + NAD+ <=> Enzyme N6-(lipoyl)lysine + NADH + H+ (R07618, EC 1.8.1.4). Catalysed by dihydrolipoyl dehydrogenase: lpdA.

[Further reactions]
  beta-D-Glucose => beta-D-Glucose 6-phosphate. ATP + beta-D-Glucose <=> ADP + beta-D-Glucose 6-phosphate (R01600, EC 2.7.1.2). Catalysed by glucokinase: GH723_01915, GH723_10885, GH723_10975.
  alpha-D-Glucose 6-phosphate <=> beta-D-Glucose 6-phosphate (R02739, EC 5.3.1.9). Catalysed by glucose-6-phosphate isomerase: GH723_14375; glucose/mannose-6-phosphate isomerase: GH723_12220.
  alpha-D-Glucose 6-phosphate <=> beta-D-Fructose 6-phosphate (R02740, EC 5.3.1.9). Catalysed by glucose-6-phosphate isomerase: GH723_14375; glucose/mannose-6-phosphate isomerase: GH723_12220.
  D-Fructose 6-phosphate <=> D-Fructose 1,6-bisphosphate. Diphosphate + D-Fructose 6-phosphate <=> Orthophosphate + D-Fructose 1,6-bisphosphate (R00764, EC 2.7.1.90). Catalysed by ATP-dependent phosphofructokinase / diphosphate-dependent phosphofructokinase: GH723_10950.
  Pyruvate <=> Phosphoenolpyruvate. ATP + Pyruvate + Orthophosphate <=> AMP + Phosphoenolpyruvate + Diphosphate (R00206, EC 2.7.9.1). Catalysed by pyruvate, orthophosphate dikinase: GH723_11260.
  Acetate => Acetyl-CoA. ATP + Acetate + CoA <=> AMP + Diphosphate + Acetyl-CoA (R00235, EC 6.2.1.1). Catalysed by acetyl-CoA synthetase: acs (GH723_01155), acsA (GH723_16795).
  Acetaldehyde <=> Acetate. Acetaldehyde + NAD+ + H2O <=> Acetate + NADH + H+ (R00710, EC 1.2.1.3). Catalysed by aldehyde dehydrogenase (NAD+): GH723_01790, GH723_13645, GH723_15090.
  Ethanol <=> Acetaldehyde. Ethanol + NAD+ <=> Acetaldehyde + NADH + H+ (R00754, EC 1.1.1.1). Catalysed by S-(hydroxymethyl)glutathione dehydrogenase / alcohol dehydrogenase: GH723_05045, GH723_09770; alcohol dehydrogenase, propanol-preferring: GH723_16810.

[Modules complete in this genome]
  Glycolysis, core module involving three-carbon compounds (M00002)
  Gluconeogenesis, oxaloacetate => fructose-6P (M00003)
  Glycolysis (Embden-Meyerhof pathway), glucose => pyruvate (M00001)
  Pyruvate oxidation, pyruvate => acetyl-CoA (M00307)
